S-adenosylmethioninamine biosynthesis in Mesobaculum littorinae

Class: Amine and polyamine biosynthesis. Proteins placed by automatic annotation (unreviewed entries).

Sub-pathway: S-adenosylmethioninamine from S-adenosyl-L-methionine
Step 1 of 1: adenosylmethionine decarboxylase (EC 4.1.1.50). Genes: speD (EKE94_02425, A0A438ALD9)
  S-adenosyl-L-methionine + H(+) = S-adenosyl 3-(methylsulfanyl)propylamine + CO2 [RHEA:15981]
